Target: Epha3
Organism: Mus musculus (translated from human by orthology)
Evidence: text mining, prediction, high-throughput screens or automatic expansion of pathway diagrams; not curated as such by hand
Identifier: A0A338P6A7

Text-mined or predicted regulation:
1. Hoxa13 (Homeobox protein Hox-A13) induces transcription of Epha3 [GEREDB; PMID 17304517, 19168674]
2. Hoxd13 (Homeobox protein Hox-D13) represses transcription of Epha3 [GEREDB; PMID 19168674]
3. Rbpj (Recombining binding protein suppressor of hairless) represses transcription of Epha3 [GEREDB; PMID 12954716]
4. Runx1 regulates transcription of Epha3 [PAZAR, DoRothEA confidence D; PMID 20019798]
5. Transcription factors without a cited paper, each regulates transcription of Epha3: Cebpa, Egr1, Foxa1, Gata3, Hnf4a, Mitf, Prdm14, Stat1 [PAZAR, DoRothEA confidence D]; Ctcf, Tfap2c [ENCODE-distal, PAZAR, DoRothEA confidence D]; Ep300, Myc, Rad21 [ENCODE-distal]; Esr1 [ARACNe-GTEx, PAZAR, DoRothEA confidence D]; Pcgf2, Pou4f2 [ReMap, DoRothEA confidence D]